DUMP biosynthesis in Labedella phragmitis

Class: Pyrimidine metabolism. Proteins placed by automatic annotation (unreviewed entries).

Sub-pathway: dUMP from dCTP
Step 1 of 1: dCTP deaminase (dUMP-forming) (EC 3.5.4.30). Genes: dcd (ELQ90_03385, A0A3S4DJP4)
  dCTP + 2 H2O = dUMP + NH4(+) + diphosphate [RHEA:19205]

Sub-pathway: dUMP from dCTP (dUTP route)
Step 2 of 2: dUTP diphosphatase (EC 3.6.1.23). Genes: dut (ELQ90_06095, A0A3S3Z9C4)
  dUTP + H2O = dUMP + diphosphate + H(+) [RHEA:10248]
